A KEGG organism pathway
Organism: Theropithecus gelada (gelada) (Eukaryotes > Animals > Mammals > Primates)
Derived from the reference map by orthology, which does not show that the pathway is active here.

Interactions and regulation (reference wiring, genes placed by orthology)
  HSPB1 indirectly inhibits NFKB1/RELA.
  GNAQ group (GNAQ, GNA11, GNA14, GNA15) indirectly activates PLCB3 group (PLCB3, PLCB2, PLCB1, PLCB4).
  PLCB3 group activates PRKCA/PRKCB/PRKCG via Diacylglycerol.
  GNAS/GNAL/112632630 [GNAS] indirectly activates ADCY1.
  IL1B activates IL1R1/IL1R2.
  IL1R1/IL1R2 indirectly activates NFKB1/RELA.
  The complex of CD14 + TLR2/TLR4 indirectly activates NFKB1/RELA.
  ITGB2/ITGAM activates PIK3R2 group (PIK3R2, PIK3R3, PIK3R1, PIK3CA, PIK3CB, PIK3CD).
  PIK3R2 group indirectly activates Hydrogen peroxide.
  PRDX1 inhibits Hydrogen peroxide.
  SERPINB10 group (SERPINB10, SERPINB13, HMSD, SERPINB6, SERPINB9, 112617320 [SERPINB], 112617628 [SERPINB]) inhibits CTSG.

Genes
  PIK3CA (112618874): phosphatidylinositol 4,5-bisphosphate 3-kinase catalytic subunit alpha isoform [K00922; EC 2.7.1.153]
  PIK3CB (112619294): phosphatidylinositol 4,5-bisphosphate 3-kinase catalytic subunit beta isoform [K00922; EC 2.7.1.153]
  PIK3CD (112634042): phosphatidylinositol 4,5-bisphosphate 3-kinase catalytic subunit delta isoform [K00922; EC 2.7.1.153]
  CTSG (112628940): cathepsin G [K01319; EC 3.4.21.20]
  ARG1 (112622749): arginase-1 [K01476; EC 3.5.3.1]
  ARG2 (112629215): arginase-2, mitochondrial [K01476; EC 3.5.3.1]
  112622580: LOW QUALITY PROTEIN: caspase-3-like [K02187; EC 3.4.22.56]
  CASP3 (112625066): caspase-3 isoform X1 [K02187; EC 3.4.22.56]
  NFKB1 (112624752): nuclear factor NF-kappa-B p105 subunit isoform X1 [K02580]
  PIK3R2 (112612001): phosphatidylinositol 3-kinase regulatory subunit beta isoform X1 [K02649]
  PIK3R3 (112614522): phosphatidylinositol 3-kinase regulatory subunit gamma isoform X1 [K02649]
  PIK3R1 (112625914): phosphatidylinositol 3-kinase regulatory subunit alpha isoform X1 [K02649]
  PRKCA (112609643): protein kinase C alpha type [K02677; EC 2.7.11.13]
  TNF (112622917): tumor necrosis factor [K03156]
  C8A (112634227): complement component C8 alpha chain [K03997]
  C8B (112631480): complement component C8 beta chain isoform X1 [K03998]
  C8G (112607882): complement component C8 gamma chain [K03999]
  C9 (112626984): complement component C9 [K04000]
  PRKACG (112608183): cAMP-dependent protein kinase catalytic subunit gamma [K04345; EC 2.7.11.11]
  PRKACA (112612552): cAMP-dependent protein kinase catalytic subunit alpha isoform X1 [K04345; EC 2.7.11.11]
  PRKACB (112618864): cAMP-dependent protein kinase catalytic subunit beta isoform X1 [K04345; EC 2.7.11.11]
  IL1R1 (112604908): interleukin-1 receptor type 1 isoform X1 [K04386]
  IL1R2 (112604767): interleukin-1 receptor type 2 [K04387]
  CD14 (112626119): monocyte differentiation antigen CD14 isoform X1 [K04391]
  HSPB1 (112620377): heat shock protein beta-1 [K04455]
  IL1B (112604696): interleukin-1 beta isoform X1 [K04519]
  GNAS (112632629): guanine nucleotide-binding protein G(s) subunit alpha isoforms XLas isoform X1 [K04632]
  112632630: guanine nucleotide-binding protein G(s) subunit alpha [K04632]
  GNAL (112611291): guanine nucleotide-binding protein G(olf) subunit alpha isoform X1 [K04633]
  GNAQ (112607858): guanine nucleotide-binding protein G(q) subunit alpha [K04634]
  GNA11 (112612879): guanine nucleotide-binding protein subunit alpha-11 isoform X1 [K04635]
  GNA14 (112608036): guanine nucleotide-binding protein subunit alpha-14 [K04636]
  GNA15 (112612781): guanine nucleotide-binding protein subunit alpha-15 [K04637]
  IFNG (112634767): interferon gamma [K04687]
  RELA (112605794): transcription factor p65 isoform X1 [K04735]
  IL6 (112621592): interleukin-6 isoform X1 [K05405]
  IL12A (112619066): interleukin-12 subunit alpha isoform X1 [K05406]
  IL12B (112626411): interleukin-12 subunit beta [K05425]
  CSF2 (112626456): granulocyte-macrophage colony-stimulating factor [K05427]
  IL10 (112636140): interleukin-10 [K05443]
  112616891: C-X-C motif chemokine 3 [K05505]
  112624653: growth-regulated alpha protein-like [K05505]
  CXCL1 (112624697): growth-regulated alpha protein [K05505]
  112625022: growth-regulated alpha protein-like [K05505]
  112625248: growth-regulated alpha protein-like [K05505]
  LAMC1 (112622755): laminin subunit gamma-1 [K05635]
  LAMB1 (112620300): laminin subunit beta-1 isoform X1 [K05636]
  LAMA1 (112611389): laminin subunit alpha-1 [K05637]
  LAMA2 (112622484): LOW QUALITY PROTEIN: laminin subunit alpha-2 [K05637]
  ACTN4 (112612727): alpha-actinin-4 isoform X1 [K05699]
  ACTN1 (112629059): alpha-actinin-1 isoform X1 [K05699]
  VCL (112631973): vinculin isoform X1 [K05700]
  FN1 (112636080): fibronectin isoform X1 [K05717]
  PTK2 (112630666): focal adhesion kinase 1 isoform X1 [K05725; EC 2.7.10.2]
  PLCB3 (112607332): 1-phosphatidylinositol 4,5-bisphosphate phosphodiesterase beta-3 isoform X1 [K05858; EC 3.1.4.11]
  PLCB2 (112627584): 1-phosphatidylinositol 4,5-bisphosphate phosphodiesterase beta-2 isoform X1 [K05858; EC 3.1.4.11]
  PLCB1 (112633067): 1-phosphatidylinositol 4,5-bisphosphate phosphodiesterase beta-1 isoform X1 [K05858; EC 3.1.4.11]
  PLCB4 (112633206): 1-phosphatidylinositol 4,5-bisphosphate phosphodiesterase beta-4 isoform X1 [K05858; EC 3.1.4.11]
  COL1A1 (112609162): collagen alpha-1(I) chain isoform X1 [K06236]
  COL1A2 (112620281): collagen alpha-2(I) chain isoform X1 [K06236]
  COL4A2 (112610842): collagen alpha-2(IV) chain [K06237]
  COL4A1 (112610843): collagen alpha-1(IV) chain isoform X1 [K06237]
  COL4A6 (112615476): collagen alpha-6(IV) chain isoform X1 [K06237]
  COL4A5 (112616409): collagen alpha-5(IV) chain isoform X1 [K06237]
  COL4A4 (112636054): collagen alpha-4(IV) chain [K06237]
  COL4A3 (112636055): collagen alpha-3(IV) chain [K06237]
  LAMA3 (112611518): laminin subunit alpha-3 isoform X1 [K06240]
  LAMA5 (112632455): laminin subunit alpha-5 [K06240]
  LAMA4 (112622355): laminin subunit alpha-4 isoform X1 [K06241]
  LAMB2 (112618840): laminin subunit beta-2 [K06243]
  LAMB3 (112606298): laminin subunit beta-3 [K06244]
  LAMB4 (112620871): laminin subunit beta-4 isoform X1 [K06245]
  LAMC2 (112636862): laminin subunit gamma-2 [K06246]
  LAMC3 (112608022): laminin subunit gamma-3 [K06247]
  CD1E (112606144): T-cell surface glycoprotein CD1 [K06448]
  CD1D (112608418): T-cell surface glycoprotein CD1 [K06448]
  CD1A (112608427): T-cell surface glycoprotein CD1 [K06448]
  CD1B (112609775): T-cell surface glycoprotein CD1 [K06448]
  112617421: T-cell surface glycoprotein CD1 [K06448]
  CD1C (112629812): T-cell surface glycoprotein CD1 [K06448]
  ITGAM (112614145): integrin alpha-M isoform X1 [K06461]
  ITGB2 (112621829): integrin beta-2 isoform X1 [K06464]
  RAB5A (112619083): ras-related protein Rab-5A [K07887]
  RAB5B (112634219): ras-related protein Rab-5B isoform X1 [K07888]
  RAB5C (112610415): ras-related protein Rab-5C isoform X1 [K07889]
  RAB7A (112618812): ras-related protein Rab-7a isoform X1 [K07897; EC 3.6.5.2]
  RAB7B (112609732): ras-related protein Rab-7b isoform X1 [K07898]
  ADCY1 (112620936): adenylate cyclase type 1 isoform X1 [K08041; EC 4.6.1.1]
  CXCL8 (112624478): interleukin-8 [K10030]
  TLR2 (112624698): toll-like receptor 2 [K10159]
  TLR4 (112608006): toll-like receptor 4 [K10160]
  MUC2 (112606319): mucin-2 [K10955]
  NOS2 (112609895): nitric oxide synthase, inducible [K13241; EC 1.14.13.39]
  PRDX1 (112614244): peroxiredoxin-1 isoform X1 [K13279; EC 1.11.1.24]
  TGFB1 (112612158): transforming growth factor beta-1 isoform X1 [K13375]
  TGFB2 (112636300): transforming growth factor beta-2 isoform X1 [K13376]
  TGFB3 (112629301): transforming growth factor beta-3 [K13377]
  SERPINB10 (112611476): serpin B [K13963]
  SERPINB13 (112611480): serpin B [K13963]
  HMSD (112611525): serpin B [K13963]
  112617320: serpin B [K13963]
  112617628: serpin B [K13963]
  SERPINB6 (112622386): serpin B [K13963]
  SERPINB9 (112623764): serpin B [K13963]
  PRKCB (112614190): protein kinase C beta type isoform X1 [K19662; EC 2.7.11.13]
  PRKCG (112613317): protein kinase C gamma type [K19663; EC 2.7.11.13]
  COL3A1 (112636105): collagen alpha-1(III) chain [K19720]

Name of this pathway: Amoebiasis - Theropithecus gelada (gelada)
KEGG pathway tge05146
Class: Human Diseases > Infectious disease: parasitic
